Pathway: Non-homologous end-joining - Streptomyces aquilus
KEGG pathway saqu03450
Organism: Streptomyces aquilus (Prokaryotes > Bacteria > Actinomycetota > Streptomyces)
Genes are placed on KEGG's reference pathway by orthology. The organism may not use every step.
Class: Genetic Information Processing > Replication and repair

Nonhomologous end joining (NHEJ) eliminates DNA double-strand breaks (DSBs) by direct ligation. NHEJ involves binding of the KU heterodimer to double-stranded DNA ends, recruitment of DNA-PKcs (MRX complex in yeast), processing of ends, and recruitment of the DNA ligase IV (LIG4)-XRCC4 complex, which brings about ligation. A recent study shows that bacteria accomplish NHEJ using just two proteins (Ku and DNA ligase), whereas eukaryotes require many factors. NHEJ repairs DSBs at all stages of the cell cycle, bringing about the ligation of two DNA DSBs without the need for sequence homology, and so is error-prone.

Genes:
EJC51_05460: ATP-dependent DNA ligase [K01971; EC 6.5.1.1]
EJC51_32625: ATP-dependent DNA ligase [K01971; EC 6.5.1.1]
EJC51_37990: ATP-dependent DNA ligase [K01971; EC 6.5.1.1]
